# Nucleotide metabolism > pyrimidines > phosphotransfers

Organism: Cardamine hirsuta
Source: MapMan bin assignment (PLAZA 5.0)

Nucleotide metabolism > pyrimidines > phosphotransfers > uridylate kinase (3):
CARHR170500, CARHR187020, CARHR232690

Nucleotide metabolism > pyrimidines > phosphotransfers > plastidial UMP kinase (PUMPKIN) (1):
- CARHR094060

Identifier: 6.2.3
Parent bin: Nucleotide metabolism > pyrimidines
Child terms with annotated genes: Nucleotide metabolism > pyrimidines > phosphotransfers > uridylate kinase (3); Nucleotide metabolism > pyrimidines > phosphotransfers > plastidial UMP kinase (PUMPKIN) (1)
